One subsystem of EMBL GEMs Bacillus ndiopicus, a genome-scale metabolic model of Bacillus ndiopicus: 79 reactions and 88 genes.
The model file names no subsystems; reactions are grouped by the subsystem or pathway that their identifiers have in BiGG, VMH, KEGG or MetaCyc, so a group may be only a fragment of its pathway.

- 3'-AMP [extracellular space] + H+ [extracellular space] <-> H+ [cytosol] + 3'-AMP [cytosol]. 3  AMP transport inout via proton symport, no gene assigned.
- 3'-cmp [extracellular space] + H+ [extracellular space] <-> H+ [cytosol] + 3'-cmp [cytosol]. 3  CMP transport in via proton symport, no gene assigned.
- 3'-GMP [extracellular space] + H+ [extracellular space] <-> H+ [cytosol] + 3'-GMP [cytosol]. Guanosine 3  phsophate transport inout via proton symport, no gene assigned.
- 3'-UMP [extracellular space] + H+ [extracellular space] <-> H+ [cytosol] + 3'-UMP [cytosol]. 3  UMP transport in via proton symport, no gene assigned.
- L Arabinitol [extracellular space] <-> L Arabinitol [cytosol]. L arabinitol transport via passive diffusion, no gene assigned.
- Phosphoenolpyruvate [cytosol] + N-Acetyl-D-glucosamine [extracellular space] -> N-Acetyl-D-glucosamine 6-phosphate [cytosol] + Pyruvate [cytosol]. N-Acetyl-D-glucosamine transport via PEP:Pyr PTS, encoded by WP_042475120.1 and WP_042475124.1 and WP_081796975.1.
- ATP [cytosol] + H2O [cytosol] + L-Alanine [extracellular space] -> ADP [cytosol] + L-Alanine [cytosol] + H+ [cytosol] + Phosphate [cytosol]. L-alanine transport via ABC system, encoded by WP_042478534.1 and WP_042478536.1 and WP_042478538.1 and WP_042478540.1 and WP_042478713.1.
- L-Arabinose [extracellular space] + H+ [extracellular space] <-> L-Arabinose [cytosol] + H+ [cytosol]. L-arabinose transport via proton symport, encoded by WP_042474983.1.
- R R 2 3 Butanediol [cytosol] <-> R R 2 3 Butanediol [extracellular space]. R R  butanediol transport, no gene assigned.
- ATP [cytosol] + H2O [cytosol] + Butanesulfonate [extracellular space] -> ADP [cytosol] + H+ [cytosol] + Phosphate [cytosol] + Butanesulfonate [cytosol]. Butanesulfonate transport via ABC system, encoded by WP_042476150.1 and WP_042476159.1 and WP_081796978.1.
- ATP [cytosol] + Cadmium [cytosol] + H2O [cytosol] -> ADP [cytosol] + H+ [cytosol] + Phosphate [cytosol] + Cadmium [extracellular space]. Cadmium transport out via ABC system (EC 3.6.3.46), encoded by WP_042477012.1 or WP_042478911.1.
- Cadmium [cytosol] + H+ [extracellular space] + Potassium [extracellular space] -> H+ [cytosol] + Potassium [cytosol] + Cadmium [extracellular space]. Cadminum transport out via antiport, encoded by WP_042477096.1.
- ATP [cytosol] + H2O [cytosol] + Choline [extracellular space] -> ADP [cytosol] + Choline [cytosol] + H+ [cytosol] + Phosphate [cytosol]. Choline transport via ABC system, encoded by WP_042477538.1 and WP_042477540.1 and WP_042477543.1 and WP_042477547.1.
- ATP [cytosol] + H2O [cytosol] + Co2+ [extracellular space] -> ADP [cytosol] + Co2+ [cytosol] + H+ [cytosol] + Phosphate [cytosol]. Cobalt transport via ABC system, encoded by WP_042478669.1 and WP_042478671.1 and WP_042478673.1.
- H+ [extracellular space] + Chromate [cytosol] -> H+ [cytosol] + Chromate [extracellular space]. Chromate transport out via proton antiport, no gene assigned.
- Cytosine [extracellular space] + H+ [extracellular space] -> Cytosine [cytosol] + H+ [cytosol]. Cytosine transport in via proton symport, encoded by WP_042474651.1.
- ATP [cytosol] + Cu2+ [cytosol] + H2O [cytosol] -> ADP [cytosol] + H+ [cytosol] + Phosphate [cytosol] + Cu2+ [extracellular space]. Copper export via ATPase (EC 3.6.3.4), encoded by WP_042470205.1.
- Cytidine [extracellular space] + H+ [extracellular space] -> Cytidine [cytosol] + H+ [cytosol]. Cytidine transport in via proton symport, encoded by WP_042478462.1.
- D-Alanine [extracellular space] + H+ [extracellular space] <-> D-Alanine [cytosol] + H+ [cytosol]. D-alanine transport via proton symport, encoded by WP_042474433.1 or WP_042476411.1 or WP_042476689.1.
- Dodecanoate (n-C12:0) [periplasm] + H+ [periplasm] -> Dodecanoate (n-C12:0) [cytosol] + H+ [cytosol]. Dodecanoate transport via proton symport, no gene assigned.
- Ethanolamine [extracellular space] + H+ [extracellular space] -> Ethanolamine [cytosol] + H+ [cytosol]. Ethanolamine transport inout via proton symport, encoded by WP_042478203.1.
- ATP [cytosol] + H2O [cytosol] + Fe2+ [extracellular space] -> ADP [cytosol] + Fe2+ [cytosol] + H+ [cytosol] + Phosphate [cytosol]. Iron (II) transport via ABC system, encoded by WP_042475045.1 or WP_042478396.1.
- Fe3+ [extracellular space] -> Fe3+ [cytosol]. Ferric iron uptake, plasma membrane, encoded by WP_042475066.1 and WP_042475069.1 and WP_042475072.1.
- ATP [cytosol] + H2O [cytosol] + 2 Citrate [extracellular space] + Fe3+ [extracellular space] -> ADP [cytosol] + 2 Citrate [cytosol] + Fe3+ [cytosol] + H+ [cytosol] + Phosphate [cytosol]. Iron  III  dicitrate transport via ABC system, encoded by WP_042470396.1 and WP_042470398.1 and WP_042470411.1.
- D-Galactose [extracellular space] + H+ [extracellular space] -> D-Galactose [cytosol] + H+ [cytosol]. D galactose transport in via proton symport, encoded by WP_042474983.1.
- Phosphoenolpyruvate [cytosol] + Galactitol [extracellular space] -> Galactitol 1-phosphate [cytosol] + Pyruvate [cytosol]. Galactitol transport via PEP:Pyr PTS, encoded by WP_042470285.1 and WP_042470287.1 and WP_081796893.1.
- D-Galacturonate [extracellular space] + H+ [extracellular space] <-> D-Galacturonate [cytosol] + H+ [cytosol]. D-galacturonate transport via proton symport, reversible, encoded by WP_042478905.1.
- H+ [extracellular space] + D Gluconate [extracellular space] -> H+ [cytosol] + D Gluconate [cytosol]. D gluconate transport via proton symport, encoded by WP_042478922.1.
- D-Gluconate [extracellular space] + H+ [extracellular space] <-> D-Gluconate [cytosol] + H+ [cytosol]. D-gluconate transport via proton symport, reversible, no gene assigned.
- D-Glucuronate [extracellular space] + H+ [extracellular space] <-> D-Glucuronate [cytosol] + H+ [cytosol]. D-glucuronate transport via proton symport, reversible, encoded by WP_042478905.1.
- ATP [cytosol] + H2O [cytosol] + L-Glutamate [extracellular space] -> ADP [cytosol] + L-Glutamate [cytosol] + H+ [cytosol] + Phosphate [cytosol]. L-glutamate transport via ABC system (EC 3.6.3.21), encoded by WP_042470391.1 and WP_042470393.1.
- L-Glutamate [extracellular space] + Sodium [extracellular space] -> L-Glutamate [cytosol] + Sodium [cytosol]. Na+/glutamate symport, encoded by WP_042474040.1.
- ATP [cytosol] + H2O [cytosol] + Glycine betaine [extracellular space] -> ADP [cytosol] + Glycine betaine [cytosol] + H+ [cytosol] + Phosphate [cytosol]. Glycine betaine transport via ABC system, encoded by (WP_042475465.1 and WP_042475467.1 and WP_042475469.1) or (WP_042477538.1 and WP_042477540.1 and WP_042477543.1 and WP_042477547.1).
- Glycine betaine [extracellular space] + H+ [extracellular space] <-> Glycine betaine [cytosol] + H+ [cytosol]. Glycine betaine transport via proton symport, reversible, no gene assigned.
- H+ [periplasm] + Hexadecanoate (n-C16:0) [periplasm] -> H+ [cytosol] + Hexadecanoate (n-C16:0) [cytosol]. Hexadecanoate transport via proton symport, encoded by WP_042477162.1.
- ATP [cytosol] + H2O [cytosol] + Hexanesulfonate [extracellular space] -> ADP [cytosol] + H+ [cytosol] + Phosphate [cytosol] + Hexanesulfonate [cytosol]. Hexanesulfonate transport via ABC system, encoded by WP_042476150.1 and WP_042476159.1 and WP_081796978.1.
- Hg2+ [extracellular space] <-> Hg2+ [cytosol]. Mercury transport, encoded by WP_042470207.1.
- H+ [extracellular space] + L-Histidine [extracellular space] <-> H+ [cytosol] + L-Histidine [cytosol]. L histidine reversible transport via proton symport, encoded by WP_042471830.1.
- ATP [cytosol] + H2O [cytosol] + L-Isoleucine [extracellular space] -> ADP [cytosol] + H+ [cytosol] + L-Isoleucine [cytosol] + Phosphate [cytosol]. L-isoleucine transport via ABC system, encoded by WP_042478534.1 and WP_042478536.1 and WP_042478538.1 and WP_042478540.1 and WP_042478713.1.
- H+ [extracellular space] + L-Isoleucine [extracellular space] <-> H+ [cytosol] + L-Isoleucine [cytosol]. L isoleucine reversible transport via proton symport, encoded by WP_042471045.1 or (WP_042475682.1 and WP_081796970.1).
- H+ [extracellular space] + Myo-Inositol [extracellular space] <-> H+ [cytosol] + Myo-Inositol [cytosol]. Inositol transport in via proton symport, no gene assigned.
- ATP [cytosol] + H2O [cytosol] + L-Leucine [extracellular space] -> ADP [cytosol] + H+ [cytosol] + L-Leucine [cytosol] + Phosphate [cytosol]. L-leucine transport via ABC system, encoded by WP_042478534.1 and WP_042478536.1 and WP_042478538.1 and WP_042478540.1 and WP_042478713.1.
- H+ [extracellular space] + L-Leucine [extracellular space] <-> H+ [cytosol] + L-Leucine [cytosol]. L leucine reversible transport via proton symport, encoded by WP_042471045.1 or (WP_042475682.1 and WP_081796970.1).
- L-Lysine [cytosol] + H+ [extracellular space] -> H+ [cytosol] + L-Lysine [extracellular space]. L lysine transport out via proton antiport reversible, encoded by WP_042475241.1 or WP_042476785.1.
- H+ [extracellular space] + D-Malate [extracellular space] -> H+ [cytosol] + D-Malate [cytosol]. D malate transport in via proton symport, no gene assigned.
- L-Lactate [cytosol] + Sodium [cytosol] + 2 H+ [extracellular space] + L-Malate [extracellular space] -> 2 H+ [cytosol] + L-Malate [cytosol] + L-Lactate [extracellular space] + Sodium [extracellular space]. Malate HNa lactate antiporter, encoded by WP_042476267.1.
- H+ [extracellular space] + D-Mannose 6-phosphate [extracellular space] <-> H+ [cytosol] + D-Mannose 6-phosphate [cytosol]. MAN6P transport inout via proton symport, no gene assigned.
- Phosphoenolpyruvate [cytosol] + D-Mannose [extracellular space] -> D-Mannose 6-phosphate [cytosol] + Pyruvate [cytosol]. D-mannose transport via PEP:Pyr PTS, encoded by WP_081796892.1.
- ATP [cytosol] + H2O [cytosol] + L-Methionine [extracellular space] -> ADP [cytosol] + H+ [cytosol] + L-Methionine [cytosol] + Phosphate [cytosol]. L-methionine transport via ABC system, encoded by WP_042476186.1 and WP_042476188.1 and WP_042476191.1.
- ATP [cytosol] + H2O [cytosol] + L Methionine S oxide [extracellular space] -> ADP [cytosol] + H+ [cytosol] + Phosphate [cytosol] + L Methionine S oxide [cytosol]. L methionine S oxide transport via ABC system, encoded by WP_042476186.1 and WP_042476188.1 and WP_042476191.1.
- ATP [cytosol] + H2O [cytosol] + L methionine R oxide [extracellular space] -> ADP [cytosol] + H+ [cytosol] + Phosphate [cytosol] + L methionine R oxide [cytosol]. L methionine R oxide transport via ABC system, encoded by WP_042476186.1 and WP_042476188.1 and WP_042476191.1.
- Magnesium [extracellular space] -> Magnesium [cytosol]. Magnesium transport in/out via permease (no H+), encoded by WP_042471259.1.
- ATP [cytosol] + H2O [cytosol] + Mn2+ [extracellular space] -> ADP [cytosol] + H+ [cytosol] + Mn2+ [cytosol] + Phosphate [cytosol]. Manganese transport via ABC system (EC 3.6.3.35), encoded by WP_042474397.1 or (WP_042474072.1 and WP_042474075.1) or (WP_042473754.1 and WP_042473756.1 and WP_042473758.1 and WP_042473760.1).
- H+ [extracellular space] + Mn2+ [extracellular space] -> H+ [cytosol] + Mn2+ [cytosol]. Manganese transport in via proton symport, encoded by WP_042470118.1 or WP_042478991.1.
- ATP [cytosol] + H2O [cytosol] + Methanesulfonate [extracellular space] -> ADP [cytosol] + H+ [cytosol] + Methanesulfonate [cytosol] + Phosphate [cytosol]. Methanesulfonate transport via ABC system, encoded by WP_042476150.1 and WP_042476159.1 and WP_081796978.1.
- Sodium [cytosol] + 2 H+ [extracellular space] -> 2 H+ [cytosol] + Sodium [extracellular space]. Sodium proton antiporter (H:NA is 2), encoded by WP_042478509.1.
- ATP [cytosol] + H2O [cytosol] + Nickel [extracellular space] -> ADP [cytosol] + H+ [cytosol] + Nickel [cytosol] + Phosphate [cytosol]. Nickel transport via ABC system (EC 3.6.3.24), no gene assigned.
- H+ [periplasm] + Octadecanoate (n-C18:0) [periplasm] -> H+ [cytosol] + Octadecanoate (n-C18:0) [cytosol]. Octadecanoate transport via proton symport, no gene assigned.
- H+ [periplasm] + Octadecenoate (n-C18:1) [periplasm] -> H+ [cytosol] + Octadecenoate (n-C18:1) [cytosol]. Octadecenoate transport via proton symport, no gene assigned.
- Phthiocerol dimycocerosate A (Mtb) [cytosol] -> Phthiocerol dimycocerosate A (Mtb) [extracellular space]. Pdima translocase, no gene assigned.
- ATP [cytosol] + H2O [cytosol] + Phosphate [extracellular space] -> ADP [cytosol] + H+ [cytosol] + 2 Phosphate [cytosol]. Phosphate transport via ABC system (EC 3.6.3.27), encoded by WP_042473954.1 and WP_042473956.1 and WP_042473959.1 and WP_042473962.1.
- 3 Sodium [extracellular space] + Phosphate [extracellular space] -> 3 Sodium [cytosol] + Phosphate [cytosol]. Phosphate transport in/out via three Na+ symporter, encoded by WP_042477633.1.
- ATP [cytosol] + H2O [cytosol] + L-Proline [extracellular space] -> ADP [cytosol] + H+ [cytosol] + Phosphate [cytosol] + L-Proline [cytosol]. L-proline transport via ABC system, encoded by (WP_042475465.1 and WP_042475467.1 and WP_042475469.1) or (WP_042477538.1 and WP_042477540.1 and WP_042477543.1 and WP_042477547.1).
- H+ [extracellular space] + Riboflavin [extracellular space] -> H+ [cytosol] + Riboflavin [cytosol]. Riboflavin transport in via proton symport, encoded by WP_042477884.1.
- H+ [extracellular space] + Sulfate [extracellular space] -> H+ [cytosol] + Sulfate [cytosol]. Sulfate transport in via proton symport, encoded by WP_042472511.1 or WP_042474215.1 or WP_042478039.1.
- ATP [cytosol] + H2O [cytosol] + Spermidine [extracellular space] -> ADP [cytosol] + H+ [cytosol] + Phosphate [cytosol] + Spermidine [cytosol]. Spermidine transport via ABC system (EC 3.6.3.31), encoded by WP_042471431.1 and WP_042471433.1 and WP_042471436.1 and WP_042471440.1.
- Sulfur [extracellular space] <-> Sulfur [cytosol]. Sulfur diffusion, spontaneous (no gene).
- Succinate [cytosol] + L-tartrate [extracellular space] <-> L-tartrate [cytosol] + Succinate [extracellular space]. Tartrate/succinate antiporter, no gene assigned.
- ATP [cytosol] + H2O [cytosol] + Taurine [extracellular space] -> ADP [cytosol] + H+ [cytosol] + Phosphate [cytosol] + Taurine [cytosol]. Taurine transport via ABC system (EC 3.6.3.36), encoded by WP_042476150.1 and WP_042476159.1 and WP_081796978.1.
- H+ [extracellular space] + Thymidine [extracellular space] -> H+ [cytosol] + Thymidine [cytosol]. Thymidine transport in via proton symport, encoded by WP_042478462.1.
- H+ [extracellular space] + L-Tryptophan [extracellular space] <-> H+ [cytosol] + L-Tryptophan [cytosol]. L tryptophan reversible transport via proton symport, encoded by WP_042476665.1.
- H+ [periplasm] + Tetradecanoate (n-C14:0) [periplasm] -> H+ [cytosol] + Tetradecanoate (n-C14:0) [cytosol]. Tetradecanoate transport via proton symport, no gene assigned.
- H+ [extracellular space] + Uracil [extracellular space] -> H+ [cytosol] + Uracil [cytosol]. Uracil transport in via proton symport, encoded by WP_042471751.1.
- H+ [extracellular space] + Urate [extracellular space] <-> H+ [cytosol] + Urate [cytosol]. Urate permease, encoded by WP_042470344.1.
- ATP [cytosol] + H2O [cytosol] + L-Valine [extracellular space] -> ADP [cytosol] + H+ [cytosol] + Phosphate [cytosol] + L-Valine [cytosol]. L-valine transport via ABC system, encoded by WP_042478534.1 and WP_042478536.1 and WP_042478538.1 and WP_042478540.1 and WP_042478713.1.
- H+ [extracellular space] + L-Valine [extracellular space] <-> H+ [cytosol] + L-Valine [cytosol]. L valine reversible transport via proton symport, encoded by WP_042471045.1 or (WP_042475682.1 and WP_081796970.1).
- H+ [extracellular space] + Xanthine [extracellular space] -> H+ [cytosol] + Xanthine [cytosol]. Xanthine transport in via proton symport, encoded by WP_042470344.1.
- Zinc [cytosol] + H+ [extracellular space] + Potassium [extracellular space] -> H+ [cytosol] + Potassium [cytosol] + Zinc [extracellular space]. Zinc transport out via antiport, encoded by WP_042477096.1.
- ATP [cytosol] + H2O [cytosol] + Zinc [extracellular space] -> ADP [cytosol] + H+ [cytosol] + Phosphate [cytosol] + Zinc [cytosol]. Zinc transport via ABC system (EC 3.6.3.5), encoded by WP_042474397.1 or (WP_042474072.1 and WP_042474075.1).

Genes: WP_042475120.1, WP_042475124.1, WP_081796975.1, WP_042478534.1, WP_042478536.1, WP_042478538.1, WP_042478540.1, WP_042478713.1, WP_042474983.1, WP_042476150.1, WP_042476159.1, WP_081796978.1, WP_042477012.1, WP_042478911.1, WP_042477096.1, WP_042477538.1, WP_042477540.1, WP_042477543.1, WP_042477547.1, WP_042478669.1, WP_042478671.1, WP_042478673.1, WP_042474651.1, WP_042470205.1, WP_042478462.1, WP_042474433.1, WP_042476411.1, WP_042476689.1, WP_042478203.1, WP_042475045.1, WP_042478396.1, WP_042475066.1, WP_042475069.1, WP_042475072.1, WP_042470396.1, WP_042470398.1, WP_042470411.1, WP_042470285.1, WP_042470287.1, WP_081796893.1, WP_042478905.1, WP_042478922.1, WP_042470391.1, WP_042470393.1, WP_042474040.1, WP_042475465.1, WP_042475467.1, WP_042475469.1, WP_042477162.1, WP_042470207.1, WP_042471830.1, WP_042471045.1, WP_042475682.1, WP_081796970.1, WP_042475241.1, WP_042476785.1, WP_042476267.1, WP_081796892.1, WP_042476186.1, WP_042476188.1, WP_042476191.1, WP_042471259.1, WP_042474397.1, WP_042474072.1, WP_042474075.1, WP_042473754.1, WP_042473756.1, WP_042473758.1, WP_042473760.1, WP_042470118.1, WP_042478991.1, WP_042478509.1, WP_042473954.1, WP_042473956.1, WP_042473959.1, WP_042473962.1, WP_042477633.1, WP_042477884.1, WP_042472511.1, WP_042474215.1, WP_042478039.1, WP_042471431.1, WP_042471433.1, WP_042471436.1, WP_042471440.1, WP_042476665.1, WP_042471751.1, WP_042470344.1

Subsystem: Transport